Organism: Setaria italica
Source: MapMan bin assignment (PLAZA 5.0)

Genes assigned to this bin (1):
- Seita.J010400

MapMan bin: RNA biosynthesis > organelle machinery > RNA polymerase activities > plastid-encoded RNA polymerase (PEP) complex > core components > core component RpoC1
Identifier: 15.6.1.2.1.3
Parent bin: RNA biosynthesis > organelle machinery > RNA polymerase activities > plastid-encoded RNA polymerase (PEP) complex > core components
